Pyridoxal phosphate biosynthesis in Paludibacter propionicigenes WB4

Genome GCF_000183135.1 (Bacteroidota); 5 of 8 orthologous groups present.

- PdxB, 4-phosphoerythronate dehydrogenase (COG1052; EC 1.1.1.290): PALPR_RS07060 (WP_013444925.1, 330 aa)
  4-phospho-D-erythronate + NAD(+) = (R)-3-hydroxy-2-oxo-4-phosphooxybutanoate + NADH + H(+)
- dxs, Deoxyxylulose-5-phosphate synthase (COG1154; EC 2.2.1.7): PALPR_RS00675 (WP_013443666.1, 646 aa)
  D-glyceraldehyde 3-phosphate + pyruvate + H(+) = 1-deoxy-D-xylulose 5-phosphate + CO2
- pdxA, 4-hydroxy-L-threonine phosphate dehydrogenase PdxA (COG1995; EC 1.1.1.262): PALPR_RS07435 (WP_013445004.1, 356 aa)
  4-(phosphooxy)-L-threonine + NAD(+) = 3-amino-2-oxopropyl phosphate + CO2 + NADH
- pdxJ, Pyridoxine 5'-phosphate synthase PdxJ (COG0854; EC 2.6.99.2): PALPR_RS14255 (WP_013446362.1, 237 aa)
  3-amino-2-oxopropyl phosphate + 1-deoxy-D-xylulose 5-phosphate = pyridoxine 5'-phosphate + phosphate + 2 H2O + H(+)
- pdxH, Pyridoxine/pyridoxamine 5'-phosphate oxidase (COG0259; EC 1.4.3.5): PALPR_RS00485 (WP_013443629.1, 209 aa)
  (1) pyridoxamine 5'-phosphate + O2 + H2O = pyridoxal 5'-phosphate + H2O2 + NH4(+). (2) pyridoxine 5'-phosphate + O2 = pyridoxal 5'-phosphate + H2O2
Not found in this genome: pdxK (COG2240), SNZ1 (COG0214), SNZ2 (COG0311)
